MapMan bin: Phytohormone action > auxin > perception and signal transduction > signal mediator (ARF7/ARF19)
Species: Amborella trichopoda
Database: MapMan bin assignment (PLAZA 5.0)
Identifier: 11.2.2.4
Parent bin: Phytohormone action > auxin > perception and signal transduction

Genes assigned to this bin (2):
- ATR0626G378
- ATR0681G058
